Pathway: Quorum sensing - Gaopeijia maritima
KEGG pathway gmt02024
Organism: Gaopeijia maritima (Prokaryotes > Bacteria > Gemmatimonadota > Gaopeijia)
Derived from the reference map by orthology, which does not show that the pathway is active here.
Only part of this genome's gene assignments is listed here.
Class: Cellular Processes > Cellular community - prokaryotes

Genes:
  trpE (V3331_12730): anthranilate synthase component I [K01657; EC 4.1.3.27]
  V3331_06610: aminodeoxychorismate/anthranilate synthase component II [K01658; EC 4.1.3.27]
  V3331_17715: long-chain fatty acid--CoA ligase [K01897; EC 6.2.1.3]
  secA (V3331_02200): preprotein translocase subunit SecA [K03070; EC 7.4.2.8]
  secE (V3331_01955): preprotein translocase subunit SecE [K03073]
  secG (V3331_07050): preprotein translocase subunit SecG [K03075]
  secY (V3331_02120): preprotein translocase subunit SecY [K03076]
  ffh (V3331_00960): signal recognition particle subunit SRP54 [K03106; EC 3.6.5.4]
  ftsY (V3331_07855): fused signal recognition particle receptor [K03110]
  yajC (V3331_00740): preprotein translocase subunit YajC [K03210]
  yidC (V3331_13735): YidC/Oxa1 family membrane protein insertase [K03217]
  V3331_10350: PhzF family phenazine biosynthesis protein [K06998; EC 5.3.3.17]
  ribD (V3331_06515): diaminohydroxyphosphoribosylaminopyrimidine deaminase / 5-amino-6-(5-phosphoribosylamino)uracil reductase [K11752; EC 3.5.4.26, 1.1.1.193]
  secD (V3331_01225): SecD/SecF fusion protein [K12257]
